EMBL GEMs Helicobacter felis ATCC 49179: Cofactor and Prosthetic Group Biosynthesis
Organism: Helicobacter felis ATCC 49179
83 reactions and 63 genes.
The model file names no subsystems; reactions are grouped by the subsystem or pathway that their identifiers have in BiGG, VMH, KEGG or MetaCyc, so a group may be only a fragment of its pathway.

1. 4-Hydroxy-L-threonine kinase (4HTHRK), EC 2.7.1
   4-Hydroxy-L-threonine + ATP → ADP + H+ + O-Phospho-4-hydroxy-L-threonine  (cytosol)

2. Pyridoxine 5'-phosphate synthase (PDX5PS)
   1-deoxy-D-xylulose 5-phosphate + NAD+ + O-Phospho-4-hydroxy-L-threonine → CO2 + H+ + 2 H2O + NADH + Pyridoxine 5'-phosphate + Phosphate  (cytosol)
   Genes: HFELIS_RS04085 [WP_013469272_1] and pdxA [WP_013469273_1]

3. Pyridoxine 5'-phosphate oxidase (PDX5POi), EC 1.4.3.5
   O2 + Pyridoxine 5'-phosphate → Hydrogen peroxide + Pyridoxal 5'-phosphate  (cytosol)
   Genes: HFELIS_RS06685 [WP_013469786_1]

4. Alanine transaminase (ALATA_L2)
   L-Alanine + Pyridoxal 5'-phosphate → Pyridoxamine 5'-phosphate + Pyruvate  (cytosol)

5. Pyridoxamine 5'-phosphate oxidase (PYAM5PO), EC 1.4.3.5
   H2O + O2 + Pyridoxamine 5'-phosphate → Hydrogen peroxide + Ammonium + Pyridoxal 5'-phosphate  (cytosol)
   Genes: HFELIS_RS06685 [WP_013469786_1]

6. 1-deoxy-D-xylulose 5-phosphate synthase (DXPS), EC 2.2.1.7
   Glyceraldehyde 3-phosphate + H+ + Pyruvate → CO2 + 1-deoxy-D-xylulose 5-phosphate  (cytosol)
   Genes: WP_013468764.1

7. 1-deoxy-D-xylulose reductoisomerase (DXPRIi), EC 1.1.1.267
   1-deoxy-D-xylulose 5-phosphate + H+ + NADPH → 2-C-methyl-D-erythritol 4-phosphate + NADP+  (cytosol)
   Genes: dxr [WP_013469438_1]

8. 2-C-methyl-D-erythritol 4-phosphate cytidylyltransferase (MEPCT), EC 2.7.7.60
   2-C-methyl-D-erythritol 4-phosphate + CTP + H+ → 4-(cytidine 5'-diphospho)-2-C-methyl-D-erythritol + Diphosphate  (cytosol)
   Genes: ispF [WP_013468681_1]

9. 4-(cytidine 5'-diphospho)-2-C-methyl-D-erythritol kinase (CDPMEK), EC 2.7.1.148
   4-(cytidine 5'-diphospho)-2-C-methyl-D-erythritol + ATP → 2-phospho-4-(cytidine 5'-diphospho)-2-C-methyl-D-erythritol + ADP + H+  (cytosol)
   Genes: HFELIS_RS06090 [WP_013469668_1]

10. 2-C-methyl-D-erythritol 2,4-cyclodiphosphate synthase (MECDPS), EC 4.6.1.12
   2-phospho-4-(cytidine 5'-diphospho)-2-C-methyl-D-erythritol → 2-C-methyl-D-erythritol 2,4-cyclodiphosphate + CMP  (cytosol)
   Genes: ispF [WP_013468681_1]

11. Thiazole phosphate synthesis (THZPSN)
   ATP + L-Cysteine + 1-deoxy-D-xylulose 5-phosphate + L-Tyrosine → 4-Methyl-5-(2-phosphoethyl)-thiazole + L-Alanine + AMP + CO2 + H+ + H2O + Diphosphate + 4-Hydroxy-benzyl alcohol  (cytosol)
   Genes: thiS [WP_013469199_1]

12. Thiamine-phosphate diphosphorylase (TMPPP), EC 2.5.1.3
   2-Methyl-4-amino-5-hydroxymethylpyrimidine diphosphate + 4-Methyl-5-(2-phosphoethyl)-thiazole + H+ → Diphosphate + Thiamin monophosphate  (cytosol)
   Genes: HFELIS_RS02035 [WP_013468873_1] or thiE [WP_013469987_1]

13. Thiamine-phosphate kinase (TMPK), EC 2.7.4.16
   ATP + Thiamin monophosphate → ADP + Thiamine diphosphate  (cytosol)
   Genes: HFELIS_RS06730 [WP_013469795_1]

14. 4-aminobenzoate synthase (ADCL), EC 4.1.3.38
   4-amino-4-deoxychorismate → 4-Aminobenzoate + H+ + Pyruvate  (cytosol)
   Genes: mltG [WP_013468563_1]

15. S-adenosylmethione:2-demthylmenaquinole methyltransferase (menaquinone 8) (AMMQLT8), EC 2.1.1.163
   2-Demethylmenaquinol 8 + S-Adenosyl-L-methionine → S-Adenosyl-L-homocysteine + H+ + Menaquinol 8  (cytosol)

16. 5-amino-6-(5-phosphoribosylamino)uracil reductase (APRAUR), EC 1.1.1.193
   5-Amino-6-(5'-phosphoribosylamino)uracil + H+ + NADPH → 5-Amino-6-(5'-phosphoribitylamino)uracil + NADP+  (cytosol)
   Genes: HFELIS_RS05520 [WP_013469553_1]

17. Pyrimidine phosphatase (PMDPHT), EC 3.1.3.-
   5-Amino-6-(5'-phosphoribitylamino)uracil + H2O → 4-(1-D-Ribitylamino)-5-aminouracil + Phosphate  (cytosol)

18. Riboflavin synthase (RBFSa), EC 2.5.1.78
   4-(1-D-Ribitylamino)-5-aminouracil + 3,4-dihydroxy-2-butanone 4-phosphate → 6,7-Dimethyl-8-(1-D-ribityl)lumazine + 2 H2O + Phosphate  (cytosol)
   Genes: ribH [WP_013469207_1] and ribE [WP_013469226_1]

19. Riboflavin synthase (RBFSb), EC 2.5.1.9
   2 6,7-Dimethyl-8-(1-D-ribityl)lumazine → 4-(1-D-Ribitylamino)-5-aminouracil + Riboflavin  (cytosol)
   Genes: ribH [WP_013469207_1] and ribE [WP_013469226_1]

20. Riboflavin kinase (RBFK), EC 2.7.1.26
   ATP + Riboflavin → ADP + FMN + H+  (cytosol)
   Genes: HFELIS_RS05645 [WP_013469578_1]

21. FMN adenylyltransferase (FMNAT), EC 2.7.7.2
   ATP + FMN + H+ → FAD + Diphosphate  (cytosol)
   Genes: HFELIS_RS05645 [WP_013469578_1]

22. L-aspartate oxidase (ASPO5), EC 1.5.99
   L-Aspartate + Fumarate → H+ + Iminoaspartate + Succinate  (cytosol)

23. Quinolinate synthase (QULNS), EC 2.5.1.72
   Dihydroxyacetone phosphate + Iminoaspartate → 2 H2O + Phosphate + Quinolinate  (cytosol)
   Genes: nadA [WP_013469793_1]

24. Nicotinate-nucleotide diphosphorylase (carboxylating) (NNDPR), EC 2.4.2.19
   2 H+ + 5-Phospho-alpha-D-ribose 1-diphosphate + Quinolinate → CO2 + Nicotinate D-ribonucleotide + Diphosphate  (cytosol)
   Genes: nadC [WP_013469794_1]

25. Biotin synthase (ala-L producing) (BTS2)
   L-Cysteine + Dethiobiotin → L-Alanine + Biotin + 2 H+  (cytosol)
   Genes: HFELIS_RS02195 [WP_013468904_1]

26. Biotin synthase (BTS3r), EC 2.8.1.6
   Dethiobiotin + 2 Sulfur ⇌ Biotin + Hydrogen sulfide  (cytosol)

27. Cyclic pyranopterin monophosphate synthase (CPMPS), EC 4.1.99.18
   GTP + H2O → Cyclic pyranopterin monophosphate + Diphosphate  (cytosol)
   Genes: moaA [WP_013468701_1] and moaC [WP_013469014_1]

28. Molybdopterin synthase (MPTS)
   Cyclic pyranopterin monophosphate + Cu2+ + 2 MoaD Protein with thiocarboxylate → 5 H+ + 2 MoaD Protein with carboxylate + Molybdopterin  (cytosol)

29. Molybdopterin synthase sulfurylase (MPTSS)
   ATP + H+ + MoaD Protein with carboxylate → MoaD Protein with bound AMP + Diphosphate  (cytosol)

30. MoaD sulfuration (nadh, assumed) (MOADSUx)
   IscS with bound sulfur + MoaD Protein with bound AMP + NADH → AMP + IscS sulfur acceptor protein + MoaD Protein with thiocarboxylate + NAD+  (cytosol)

31. ISC Cysteine desulfuration (ICYSDS)
   L-Cysteine + IscS sulfur acceptor protein → L-Alanine + IscS with bound sulfur  (cytosol)
   Genes: WP_013469826.1

32. Molybdopterin adenylyltransferase (MPTAT), EC 2.7.7.75
   ATP + H+ + Molybdopterin → Adenylated molybdopterin + Diphosphate  (cytosol)
   Genes: mog [WP_013469015_1]

33. Bis-molybdenum cofactor synthase (BMOCOS)
   Molybdenum cofactor + Adenylated molybdopterin → AMP + Bis-molybdenum cofactor + Cu2+  (cytosol)
   Genes: HFELIS_RS07220 [WP_013469894_1]

34. Bis-molybdopterin guanine dinucleotide synthase (single GDP) (BMOGDS1)
   Bis-molybdenum cofactor + GTP + H+ → Bis-molybdopterin mono-guanine dinucleotide + Diphosphate  (cytosol)

35. Bis-molybdopterin guanine dinucleotide synthase (BMOGDS2)
   Bis-molybdopterin mono-guanine dinucleotide + GTP + H+ → Bis-molybdopterin guanine dinucleotide + Diphosphate  (cytosol)

36. Molybdenum cofactor synthase (MOCOS)
   2 H+ + Molybdate + Adenylated molybdopterin → AMP + Cu2+ + H2O + Molybdenum cofactor  (cytosol)
   Genes: HFELIS_RS07220 [WP_013469894_1]

37. 3,4-Dihydroxy-2-butanone-4-phosphate synthase (DB4PS), EC 4.1.99.12
   D-Ribulose 5-phosphate → 3,4-dihydroxy-2-butanone 4-phosphate + Formate + H+  (cytosol)
   Genes: HFELIS_RS02560 [WP_013468979_1]

38. Dihydrofolate synthase (DHFS), EC 6.3.2.17
   ATP + Dihydropteroate + L-Glutamate → ADP + 7,8-Dihydrofolate + H+ + Phosphate  (cytosol)
   Genes: HFELIS_RS02340 [WP_013468935_1]

39. Dihydrofolate reductase (DHFR), EC 1.5.1.3
   7,8-Dihydrofolate + H+ + NADPH ⇌ NADP+ + 5,6,7,8-Tetrahydrofolate  (cytosol)

40. 1,4-dihydroxy-2-napthoyl-CoA synthase (DHNCOAS)
   H+ + O-Succinylbenzoyl-CoA → 1,4-dihydroxy-2-napthoyl-CoA + H2O  (cytosol)

41. 1,4-dihydroxy-2-napthoyl-CoA thioesterase (DHNCOAT)
   1,4-dihydroxy-2-napthoyl-CoA + H2O → CoA + 1,4-Dihydroxy-2-naphthoate + H+  (cytosol)
   Genes: HFELIS_RS01320 [WP_013468737_1]

42. 1,4-dihydroxy-2-naphthoate octaprenyltransferase (DHNAOT)
   1,4-Dihydroxy-2-naphthoate + All-trans-Octaprenyl diphosphate → 2-Demethylmenaquinone 8 + CO2 + H+ + Diphosphate  (cytosol)

43. S-adenosylmethione:2-demethylmenaquinone methyltransferase (AMMQT8_2)
   2-Demethylmenaquinone 8 + S-Adenosyl-L-methionine → S-Adenosyl-L-homocysteine + H+ + Menaquinone 8  (cytosol)

44. 1-hydroxy-2-methyl-2-(E)-butenyl 4-diphosphate reductase (dmpp) (DMPPS), EC 1.17.1.2
   H+ + 1-hydroxy-2-methyl-2-(E)-butenyl 4-diphosphate + NADH → Dimethylallyl diphosphate + H2O + NAD+  (cytosol)
   Genes: HFELIS_RS04720 [WP_013469394_1] or WP_041302889.1

45. Dimethylallyltranstransferase (DMATT), EC 2.5.1.1
   Dimethylallyl diphosphate + Isopentenyl diphosphate → Geranyl diphosphate + Diphosphate  (cytosol)
   Genes: HFELIS_RS02505 [WP_013468968_1]

46. Geranyltranstransferase (GRTT), EC 2.5.1.10
   Geranyl diphosphate + Isopentenyl diphosphate → Farnesyl diphosphate + Diphosphate  (cytosol)
   Genes: HFELIS_RS02505 [WP_013468968_1]

47. Octaprenyl pyrophosphate synthase (OCTDPS), EC 2.5.1.90
   Farnesyl diphosphate + 5 Isopentenyl diphosphate → All-trans-Octaprenyl diphosphate + 5 Diphosphate  (cytosol)
   Genes: HFELIS_RS03070 [WP_013469073_1]

48. Hydroxybenzoate octaprenyltransferase (HBZOPT), EC 2.5.1.39
   4-Hydroxybenzoate + All-trans-Octaprenyl diphosphate → 3-Octaprenyl-4-hydroxybenzoate + Diphosphate  (cytosol)
   Genes: WP_041302868.1

49. Octaprenyl-hydroxybenzoate decarboxylase (OPHBDC), EC 4.1.1.98
   3-Octaprenyl-4-hydroxybenzoate + H+ → 2-Octaprenylphenol + CO2  (cytosol)
   Genes: HFELIS_RS09125 [WP_013469899_1]

50. 2-Octaprenylphenol hydroxylase (OPHHX)
   2-Octaprenylphenol + 0.5 O2 → 2-Octaprenyl-6-hydroxyphenol  (cytosol)

51. Undecaprenyl diphosphate synthase (UDCPDPS), EC 2.5.1, 2.5.1.31, 2.5.1.
   Farnesyl diphosphate + 8 Isopentenyl diphosphate → 8 Diphosphate + Undecaprenyl diphosphate  (cytosol)
   Genes: HFELIS_RS05815 [WP_013469614_1]

52. GDP diphosphokinase (GDPDPK), EC 2.7.6.5
   ATP + GDP → AMP + H+ + Guanosine 3',5'-bis(diphosphate)  (cytosol)
   Genes: HFELIS_RS01740 [WP_013468817_1]

53. Guanosine-3',5'-bis(diphosphate) 3'-diphosphatase (PPGPPDP), EC 3.1.7.2
   H2O + Guanosine 3',5'-bis(diphosphate) → GDP + Diphosphate  (cytosol)
   Genes: HFELIS_RS01740 [WP_013468817_1]

54. GTP cyclohydrolase I (GTPCI), EC 3.5.4.16
   GTP + H2O → 2-Amino-4-hydroxy-6-(erythro-1,2,3-trihydroxypropyl)dihydropteridine triphosphate + Formate + H+  (cytosol)
   Genes: queF [WP_013468805_1] or folE [WP_013468837_1]

55. Dihydroneopterin triphosphate pyrophosphatase (DNTPPA), EC 3.6.1.67
   2-Amino-4-hydroxy-6-(erythro-1,2,3-trihydroxypropyl)dihydropteridine triphosphate + H2O → Dihydroneopterin monophosphate + H+ + Diphosphate  (cytosol)
   Genes: HFELIS_RS01205 [WP_013468715_1] or HFELIS_RS01985 [WP_013468863_1] or HFELIS_RS05510 [WP_013469551_1]

56. Dihydroneopterin monophosphate dephosphorylase (DNMPPA), EC 3.6.1.-
   Dihydroneopterin monophosphate + H2O → Dihydroneopterin + Phosphate  (cytosol)
   Genes: HFELIS_RS01205 [WP_013468715_1] or HFELIS_RS01985 [WP_013468863_1] or HFELIS_RS05510 [WP_013469551_1]

57. GTP diphosphokinase (GTPDPK), EC 2.7.6.5
   ATP + GTP → AMP + Guanosine 3'-diphosphate 5'-triphosphate + H+  (cytosol)
   Genes: HFELIS_RS01740 [WP_013468817_1]

58. Guanosine 3'-diphosphate 5'-triphosphate 3'-diphosphatase (GDPTPDP), EC 3.1.7.2
   Guanosine 3'-diphosphate 5'-triphosphate + H2O → GTP + Diphosphate  (cytosol)
   Genes: HFELIS_RS01740 [WP_013468817_1]

59. Hydroxymethylpyrimidine kinase (ATP) (HMPK1), EC 2.7.1.49
   4-Amino-5-hydroxymethyl-2-methylpyrimidine + ATP → 4-Amino-2-methyl-5-phosphomethylpyrimidine + ADP + H+  (cytosol)
   Genes: thiE [WP_013469987_1]

60. Phosphomethylpyrimidine kinase (PMPK), EC 2.7.4.7
   4-Amino-2-methyl-5-phosphomethylpyrimidine + ATP → 2-Methyl-4-amino-5-hydroxymethylpyrimidine diphosphate + ADP  (cytosol)
   Genes: thiE [WP_013469987_1]

61. 1-hydroxy-2-methyl-2-(E)-butenyl 4-diphosphate reductase (ipdp) (IPDPS), EC 1.17.1.2
   H+ + 1-hydroxy-2-methyl-2-(E)-butenyl 4-diphosphate + NADH → H2O + Isopentenyl diphosphate + NAD+  (cytosol)
   Genes: HFELIS_RS04720 [WP_013469394_1] or WP_041302889.1

62. 3-methyl-2-oxobutanoate hydroxymethyltransferase (MOHMT), EC 2.1.2.11
   3-Methyl-2-oxobutanoate + H2O + 5,10-Methylenetetrahydrofolate → 2-Dehydropantoate + 5,6,7,8-Tetrahydrofolate  (cytosol)
   Genes: panB [WP_013468894_1]

63. 2-dehydropantoate 2-reductase (DPR), EC 1.1.1.169
   2-Dehydropantoate + H+ + NADPH → NADP+ + (R)-Pantoate  (cytosol)

64. Pantothenate synthase (PANTS), EC 6.3.2.1
   Beta-Alanine + ATP + (R)-Pantoate → AMP + H+ + (R)-Pantothenate + Diphosphate  (cytosol)
   Genes: panC [WP_013469204_1]

65. Pantothenate kinase (PNTK), EC 2.7.1.33
   ATP + (R)-Pantothenate → D-4'-Phosphopantothenate + ADP + H+  (cytosol)
   Genes: HFELIS_RS05115 [WP_013469473_1]

66. Phosphopantothenate-cysteine ligase (PPNCL2), EC 6.3.2.5
   D-4'-Phosphopantothenate + CTP + L-Cysteine → N-((R)-4-Phosphopantothenoyl)-L-cysteine + CMP + H+ + Diphosphate  (cytosol)
   Genes: coaBC [WP_013468878_1]

67. Phosphopantothenoylcysteine decarboxylase (PPCDC), EC 4.1.1.36
   N-((R)-4-Phosphopantothenoyl)-L-cysteine + H+ → CO2 + Pantetheine 4'-phosphate  (cytosol)
   Genes: coaBC [WP_013468878_1]

68. Pantetheine-phosphate adenylyltransferase (PTPATi), EC 2.7.7.3
   ATP + H+ + Pantetheine 4'-phosphate → Dephospho-CoA + Diphosphate  (cytosol)
   Genes: coaD [WP_013468677_1]

69. Dephospho-CoA kinase (DPCOAK), EC 2.7.1.24
   ATP + Dephospho-CoA → ADP + CoA + H+  (cytosol)
   Genes: coaE [WP_013469139_1]

70. NAD diphosphatase (NADDP), EC 3.6.1.9
   H2O + NAD+ → AMP + 2 H+ + NMN  (cytosol)
   Genes: ligA [WP_013468951_1]

71. Nicotinamide-nucleotide adenylyltransferase (NMNAT), EC 2.7.7.18
   ATP + H+ + NMN → NAD+ + Diphosphate  (cytosol)
   Genes: nadD [WP_013469066_1]

72. NAD kinase (NADK), EC 2.7.1.23
   ATP + NAD+ → ADP + H+ + NADP+  (cytosol)
   Genes: HFELIS_RS01400 [WP_013468754_1]

73. NAD synthase (nh3) (NADS1), EC 6.3.1.5
   ATP + Deamino-NAD+ + Ammonium → AMP + H+ + NAD+ + Diphosphate  (cytosol)
   Genes: nadE [WP_013469443_1]

74. Coproporphyrinogen oxidase (O2 required) (CPPPGO), EC 1.3.3.3
   Coproporphyrinogen III + 2 H+ + O2 → 2 CO2 + 2 H2O + Protoporphyrinogen IX  (cytosol)
   Genes: hemW [WP_013468861_1] and hemN [WP_013469311_1]

75. Protoporphyrinogen oxidase (aerobic) (PPPGO), EC 1.3.3.4
   1.5 O2 + Protoporphyrinogen IX → 3 H2O + Protoporphyrin  (cytosol)
   Genes: hemJ [WP_013468669_1] or prmC [WP_013468694_1]

76. Ferrochelatase (FCLT), EC 4.99.1.1
   Fe2+ + Protoporphyrin → 2 H+ + Protoheme  (cytosol)
   Genes: hemH [WP_013468633_1]

77. Glutamate-1-semialdehyde aminotransferase (G1SAT), EC 5.4.3.8
   L-Glutamate 1-semialdehyde ⇌ 5-Amino-4-oxopentanoate  (cytosol)
   Genes: hemL [WP_013468556_1]

78. Porphobilinogen synthase (PPBNGS), EC 4.2.1.24
   2 5-Amino-4-oxopentanoate → H+ + 2 H2O + Porphobilinogen  (cytosol)
   Genes: hemB [WP_013469388_1]

79. Hydroxymethylbilane synthase (HMBS), EC 4.3.1.8
   H2O + 4 Porphobilinogen → Hydroxymethylbilane + 4 Ammonium  (cytosol)
   Genes: hemC [WP_013469077_1]

80. Uroporphyrinogen-III synthase (UPP3S), EC 4.2.1.75
   Hydroxymethylbilane → H2O + Uroporphyrinogen III  (cytosol)
   Genes: HFELIS_RS05800 [WP_013469611_1]

81. Uroporphyrinogen decarboxylase (uroporphyrinogen III) (UPPDC1), EC 4.1.1.37
   4 H+ + Uroporphyrinogen III → 4 CO2 + Coproporphyrinogen III  (cytosol)
   Genes: hemE [WP_013470013_1]

82. Glutamyl-tRNA reductase (GLUTRR), EC 1.2.1.70
   L-Glutamyl-tRNA(Glu) + H+ + NADPH → L-Glutamate 1-semialdehyde + NADP+ + TRNA (Glu)  (cytosol)
   Genes: hemA [WP_013469074_1]

83. Glutamyl-tRNA synthetase (GLUTRS), EC 6.1.1.24
   ATP + L-Glutamate + TRNA (Glu) → AMP + L-Glutamyl-tRNA(Glu) + Diphosphate  (cytosol)
   Genes: gltX [WP_013469845_1] and WP_013469984.1